GDP-L-fucose biosynthesis via de novo pathway in Gaiella occulta

Class: Nucleotide-sugar biosynthesis. Proteins placed by automatic annotation (unreviewed entries).

Sub-pathway: GDP-L-fucose from GDP-alpha-D-mannose
Step 2 of 2: GDP-L-fucose synthase (EC 1.1.1.271). Genes: fcl (Gocc_1872, A0A7M2YW37)
  GDP-beta-L-fucose + NADP(+) = GDP-4-dehydro-alpha-D-rhamnose + NADPH + H(+) [RHEA:18885]
